Mureine biosynthesis in Candidatus Hamiltonella defensa Bemisia tabaci MEAM1

Genome GCF_002285855.1 (Gammaproteobacteria); 11 of 11 orthologous groups present.

- MurA, UDP-N-acetylglucosamine enolpyruvyl transferase (COG0766; EC 2.5.1.7): BA171_RS05710 (WP_016856834.1, 418 aa)
- MurB, UDP-N-acetylmuramate dehydrogenase (COG0812; 1.3.1.98): BA171_RS02885 (WP_016856960.1, 343 aa)
- MurC, UDP-N-acetylmuramate-alanine ligase (COG0773; EC 6.3.2.8): BA171_RS06465 (WP_016856987.1, 493 aa)
- MurD, UDP-N-acetylmuramoylalanine-D-glutamate ligase (COG0771; EC 6.3.2.9): BA171_RS06450 (WP_016856990.1, 445 aa)
- MurE, UDP-N-acetylmuramyl tripeptide synthase (COG0769; EC 6.3.2.13): BA171_RS06435 (WP_016856993.1, 502 aa)
- MurF, UDP-N-acetylmuramyl pentapeptide synthase (COG0770; EC 6.3.2.10): BA171_RS06440 (WP_016856992.1, 453 aa)
- Rfe, UDP-N-acetylmuramyl pentapeptide phosphotransferase/UDP-N-acetylglucosamine-1-phosphate transferase (COG0472; EC 2.7.8.13): BA171_RS06445 (WP_046493083.1, 360 aa), BA171_RS06625 (WP_046493254.1, 357 aa)
- MurG, UDP-N-acetylglucosamine:LPS N-acetylglucosamine transferase (COG0707; EC 2.4.1.227): BA171_RS06460 (WP_016856988.1, 359 aa)
- MurI, Glutamate racemase (COG0796; EC 5.1.1.3): BA171_RS05105 (WP_016857480.1, 271 aa)
- DdlA, D-alanine-D-alanine ligase (COG1181; EC 6.3.2.4): BA171_RS06470 (WP_016856986.1, 320 aa)
- Alr, Alanine racemase (COG0787; EC 5.1.1.1): BA171_RS07305 (WP_016856874.1, 358 aa)
